MapMan bin: Amino acid metabolism > biosynthesis > aspartate family > aspartate-derived amino acids > isoleucine > threonine reactive imine intermediate deaminase (RidA)
Species: Ananas comosus
Database: MapMan bin assignment (PLAZA 5.0)
Identifier: 4.1.2.2.8.1
Parent bin: Amino acid metabolism > biosynthesis > aspartate family > aspartate-derived amino acids > isoleucine

Genes assigned to this bin (2):
- Aco010503
- LOC109712789 (reactive Intermediate Deaminase A, chloroplastic)
